Organism: Aerococcus urinaehominis. Proteins placed by automatic annotation (unreviewed entries).

Sub-pathway: CDP-diacylglycerol from sn-glycerol 3-phosphate
Step 3 of 3: phosphatidate cytidylyltransferase (EC 2.7.7.41). Genes: AWM75_01940 (A0A109RGG4)
  a 1,2-diacyl-sn-glycero-3-phosphate + CTP + H(+) = a CDP-1,2-diacyl-sn-glycerol + diphosphate [RHEA:16229]

Pathway: CDP-diacylglycerol biosynthesis (phospholipid metabolism) in Aerococcus urinaehominis.
